Organism: Calamus simplicifolius
Source: MapMan bin assignment (PLAZA 5.0)

Genes assigned to this bin (2):
- CALSI_Maker00008201
- CALSI_Maker00016890

MapMan bin: Phytohormone action > strigolactone > biosynthesis > carotenoid cleavage dioxygenase (CCD8)
Identifier: 11.9.1.3
Parent bin: Phytohormone action > strigolactone > biosynthesis
